Pathway: Arginine and proline metabolism - Petrotoga mobilis
KEGG pathway pmo00330
Organism: Petrotoga mobilis (Prokaryotes > Bacteria > Thermotogota > Petrotoga)
Derived from the reference map by orthology, which does not show that the pathway is active here.
Class: Metabolism > Amino acid metabolism

Proline biosynthesis, glutamate => proline (module M00015, complete in this genome)
1. L-Glutamate => L-Glutamyl 5-phosphate. ATP + L-Glutamate <=> ADP + L-Glutamyl 5-phosphate (R00239, EC 2.7.2.11). Catalysed by glutamate 5-kinase: Pmob_1707.
2. L-Glutamyl 5-phosphate => L-Glutamate 5-semialdehyde. L-Glutamate 5-semialdehyde + Orthophosphate + NADP+ <=> L-Glutamyl 5-phosphate + NADPH + H+ (R03313, EC 1.2.1.41). Catalysed by glutamate-5-semialdehyde dehydrogenase: Pmob_0217.
3. L-Glutamate 5-semialdehyde <=> (S)-1-Pyrroline-5-carboxylate. L-Glutamate 5-semialdehyde <=> (S)-1-Pyrroline-5-carboxylate + H2O (R03314). Non-enzymatic.
4. (S)-1-Pyrroline-5-carboxylate <=> L-Proline. L-Proline + NADP+ <=> (S)-1-Pyrroline-5-carboxylate + NADPH + H+ (R01251, EC 1.5.1.2). Catalysed by pyrroline-5-carboxylate reductase: Pmob_0218.

Polyamine biosynthesis, arginine => agmatine => putrescine => spermidine (module M00133, partly present)
1. L-Arginine => Agmatine. Reaction R00566. No gene is listed for this step.
2. Agmatine => Putrescine. Reaction R01157. No gene is listed for this step.
3. New starting compound: S-Adenosyl-L-methionine => S-Adenosylmethioninamine. S-Adenosyl-L-methionine + H+ <=> S-Adenosylmethioninamine + CO2 (R00178, EC 4.1.1.50). Catalysed by S-adenosylmethionine decarboxylase: Pmob_1418.
4. S-Adenosylmethioninamine + Putrescine => Spermidine. S-Adenosylmethioninamine + Putrescine <=> 5'-Methylthioadenosine + Spermidine (R01920, EC 2.5.1.16). Catalysed by spermidine synthase: Pmob_1417.

Further reactions
(S)-1-Pyrroline-5-carboxylate <=> L-Proline. L-Proline + NAD+ <=> (S)-1-Pyrroline-5-carboxylate + NADH + H+ (R01248, EC 1.5.1.2). Catalysed by pyrroline-5-carboxylate reductase: Pmob_0218.
L-Glutamate 5-semialdehyde => L-Glutamate. L-Glutamate 5-semialdehyde + NADP+ + H2O <=> L-Glutamate + NADPH + H+ (R13148, EC 1.2.1.88). Catalysed by 1-pyrroline-5-carboxylate dehydrogenase: Pmob_0275.
L-Ornithine => Putrescine. L-Ornithine <=> Putrescine + CO2 (R00670, EC 4.1.1.17). Catalysed by ornithine decarboxylase: Pmob_0531.
4-Guanidinobutanamide => 4-Guanidinobutanoate. 4-Guanidinobutanamide + H2O <=> 4-Guanidinobutanoate + Ammonia (R03180, EC 3.5.1.4). Catalysed by amidase: Pmob_0539.
L-Glutamate 5-semialdehyde => L-Glutamate. L-Glutamate 5-semialdehyde + NAD+ + H2O <=> L-Glutamate + NADH + H+ (R00245, EC 1.2.1.88). Catalysed by 1-pyrroline-5-carboxylate dehydrogenase: Pmob_0275.
(S)-1-Pyrroline-5-carboxylate => L-Glutamate. (S)-1-Pyrroline-5-carboxylate + NAD+ + 2 H2O <=> L-Glutamate + NADH + H+ (R00707, EC 1.2.1.88). Catalysed by 1-pyrroline-5-carboxylate dehydrogenase: Pmob_0275.
L-1-Pyrroline-3-hydroxy-5-carboxylate => Hydroxyproline. Hydroxyproline + NAD+ <=> L-1-Pyrroline-3-hydroxy-5-carboxylate + NADH + H+ (R03291, EC 1.5.1.2). Catalysed by pyrroline-5-carboxylate reductase: Pmob_0218.
L-1-Pyrroline-3-hydroxy-5-carboxylate => Hydroxyproline. Hydroxyproline + NADP+ <=> L-1-Pyrroline-3-hydroxy-5-carboxylate + NADPH + H+ (R03293, EC 1.5.1.2). Catalysed by pyrroline-5-carboxylate reductase: Pmob_0218.
L-4-Hydroxyglutamate semialdehyde => L-erythro-4-Hydroxyglutamate. L-erythro-4-Hydroxyglutamate + NADH + H+ <=> L-4-Hydroxyglutamate semialdehyde + NAD+ + H2O (R05051, EC 1.2.1.88). Catalysed by 1-pyrroline-5-carboxylate dehydrogenase: Pmob_0275.
L-erythro-4-Hydroxyglutamate => (4R)-4-Hydroxy-2-oxoglutarate. L-erythro-4-Hydroxyglutamate + 2-Oxoglutarate <=> (4R)-4-Hydroxy-2-oxoglutarate + L-Glutamate (R05052, EC 2.6.1.1). Catalysed by aspartate aminotransferase: Pmob_1817, Pmob_0313.
L-1-Pyrroline-3-hydroxy-5-carboxylate => L-erythro-4-Hydroxyglutamate. L-1-Pyrroline-3-hydroxy-5-carboxylate + NAD+ + 2 H2O <=> L-erythro-4-Hydroxyglutamate + NADH + H+ (R04444, EC 1.2.1.88). Catalysed by 1-pyrroline-5-carboxylate dehydrogenase: Pmob_0275.
L-1-Pyrroline-3-hydroxy-5-carboxylate => L-erythro-4-Hydroxyglutamate. L-1-Pyrroline-3-hydroxy-5-carboxylate + NADP+ + 2 H2O <=> L-erythro-4-Hydroxyglutamate + NADPH + H+ (R04445, EC 1.2.1.88). Catalysed by 1-pyrroline-5-carboxylate dehydrogenase: Pmob_0275.
D-Proline => 5-Aminopentanoate. 5-Aminopentanoate <=> D-Proline (R02825, EC 1.4.1.12). Catalysed by 2,4-diaminopentanoate dehydrogenase: Pmob_1166.

Modules complete in this genome
Proline biosynthesis, glutamate => proline (M00015)
